Cytoskeleton organisation > plastid movement > motility factor (CHUP)
Malus domestica, MapMan bin assignment (PLAZA 5.0)

Identifier: 20.5.1
Parent bin: Cytoskeleton organisation > plastid movement

Genes assigned to this bin (1):
- MD13G1047800
